Beta-carotene biosynthesis in Fusarium verticillioides 7600

Class: Carotenoid biosynthesis. Proteins placed by automatic annotation (unreviewed entries).

Member: lycopene beta-cyclase (EC 5.5.1.19); 15-cis-phytoene synthase (EC 2.5.1.32). Genes: FVEG_10718 (W7N5D3)
  gamma-carotene = all-trans-beta-carotene [RHEA:32239]
  all-trans-lycopene = gamma-carotene [RHEA:32219]
  2 (2E,6E,10E)-geranylgeranyl diphosphate = 15-cis-phytoene + 2 diphosphate [RHEA:34475]
